Pentose phosphate pathway in Photobacterium phosphoreum
Subsystem of Photobacterium_phosphoreum_S22_bc18_testmultiplegenomes (TheMEMOLab/SalmonMicrobialGenomeAtlas_SMGA), a genome-scale metabolic model of Photobacterium phosphoreum. It holds 18 reactions and 17 genes.

- ATP + 2-deoxy-D-ribose -> 2-deoxy-D-ribose 5-phosphate(2-) + ADP + H+ in the cytosol. Deoxyribokinase (EC 2.7.1.15), encoded by Photobacterium_phosphoreum_S22_bc18__testmultiplegenomes.RAST.CDS.3078 or Photobacterium_phosphoreum_S22_bc18__testmultiplegenomes.RAST.CDS.3081.
- 2-deoxy-D-ribose 5-phosphate(2-) <-> Acetaldehyde + Glyceraldehyde 3-phosphate in the cytosol. 2-Deoxy-D-ribose-5-phosphate acetaldehyde-lyase, encoded by Photobacterium_phosphoreum_S22_bc18__testmultiplegenomes.RAST.CDS.80.
- 2-Dehydro-3-deoxy-D-gluconate 6-phosphate <-> Glyceraldehyde 3-phosphate + Pyruvate in the cytosol. 2-dehydro-3-deoxy-D-gluconate-6-phosphate, encoded by Photobacterium_phosphoreum_S22_bc18__testmultiplegenomes.RAST.CDS.3093.
- Glyceraldehyde 3-phosphate + Sedoheptulose 7-phosphate <-> D-Erythrose 4-phosphate + D-Fructose 6-phosphate in the cytosol. Transaldolase (EC 2.2.1.2), encoded by Photobacterium_phosphoreum_S22_bc18__testmultiplegenomes.RAST.CDS.4131.
- Sedoheptulose 1,7-bisphosphate <-> Dihydroxyacetone phosphate + D-Erythrose 4-phosphate in the cytosol. Sedoheptulose 1,7-bisphosphate D-glyceraldehyde-3-phosphate-lyase (EC 4.1.2, 4.1.2.13), encoded by Photobacterium_phosphoreum_S22_bc18__testmultiplegenomes.RAST.CDS.2139 or Photobacterium_phosphoreum_S22_bc18__testmultiplegenomes.RAST.CDS.938.
- D-Erythrose 4-phosphate + D-xylulose 5-phosphate(2-) <-> D-Fructose 6-phosphate + Glyceraldehyde 3-phosphate in the cytosol. Transketolase (EC 2.2.1.1), encoded by Photobacterium_phosphoreum_S22_bc18__testmultiplegenomes.RAST.CDS.2156 or Photobacterium_phosphoreum_S22_bc18__testmultiplegenomes.RAST.CDS.4132.
- alpha-D-Ribose 5-phosphate + D-xylulose 5-phosphate(2-) <-> Glyceraldehyde 3-phosphate + Sedoheptulose 7-phosphate in the cytosol. Transketolase (EC 2.2.1.1), encoded by Photobacterium_phosphoreum_S22_bc18__testmultiplegenomes.RAST.CDS.2156 or Photobacterium_phosphoreum_S22_bc18__testmultiplegenomes.RAST.CDS.4132.
- ATP + Sedoheptulose 7-phosphate -> ADP + H+ + Sedoheptulose 1,7-bisphosphate in the cytosol. ATPSedoheptulose 7-phosphate 1-phosphotransferase (EC 2.7.1, 2.7.1.11), encoded by Photobacterium_phosphoreum_S22_bc18__testmultiplegenomes.RAST.CDS.2406.
- 2-Deoxy-D-ribose 1-phosphate <-> 2-deoxy-D-ribose 5-phosphate(2-) in the cytosol. 2-Deoxy-D-Ribose 1-Phosphate 1, 5-Phosphomutase Ec:5.4.2.7, encoded by Photobacterium_phosphoreum_S22_bc18__testmultiplegenomes.RAST.CDS.82.
- D-Glucose 6-phosphate + NADP+ <-> 6-phospho-D-glucono-1,5-lactone + H+ + NADPH in the cytosol. Glucose 6-Phosphate Dehydrogenase (EC 1.1.1.363, 1.1.1.49), encoded by Photobacterium_phosphoreum_S22_bc18__testmultiplegenomes.RAST.CDS.1482.
- 6-phospho-D-glucono-1,5-lactone + H2O -> 6-Phospho-D-gluconate + H+ in the cytosol. 6-Phosphogluconolactonase (EC 3.1.1.31), encoded by Photobacterium_phosphoreum_S22_bc18__testmultiplegenomes.RAST.CDS.1481.
- 6-Phospho-D-gluconate + NADP+ -> CO2 + NADPH + D-ribulose 5-phosphate(2-) in the cytosol. Phosphogluconate Dehydrogenase (EC 1.1.1.351, 1.1.1.44), encoded by Photobacterium_phosphoreum_S22_bc18__testmultiplegenomes.RAST.CDS.1480 or Photobacterium_phosphoreum_S22_bc18__testmultiplegenomes.RAST.CDS.1480.
- D-ribulose 5-phosphate(2-) <-> D-xylulose 5-phosphate(2-) in the cytosol. Ribulose 5-Phosphate 3-Epimerase (EC 5.1.3.1), encoded by Photobacterium_phosphoreum_S22_bc18__testmultiplegenomes.RAST.CDS.2366.
- alpha-D-Ribose 5-phosphate <-> D-ribulose 5-phosphate(2-) in the cytosol. Ribose-5-Phosphate Isomerase (EC 5.3.1.6), encoded by Photobacterium_phosphoreum_S22_bc18__testmultiplegenomes.RAST.CDS.2135.
- 6-Phospho-D-gluconate + NAD+ -> CO2 + NADH + D-ribulose 5-phosphate(2-) in the cytosol. phosphogluconate dehydrogenase, NAD-dependent, encoded by Photobacterium_phosphoreum_S22_bc18__testmultiplegenomes.RAST.CDS.1480.
- alpha-D-Ribose 1-phosphate <-> alpha-D-Ribose 5-phosphate in the cytosol. Phosphopentomutase (EC 5.4.2, 5.4.2.2, 5.4.2.7), encoded by Photobacterium_phosphoreum_S22_bc18__testmultiplegenomes.RAST.CDS.82.
- ATP + alpha-D-Ribose 5-phosphate <-> AMP + H+ + 5-Phospho-alpha-D-ribose 1-diphosphate in the cytosol. Phosphoribosylpyrophosphate Synthetase (EC 2.7.6.1), encoded by Photobacterium_phosphoreum_S22_bc18__testmultiplegenomes.RAST.CDS.1934.
- ATP + D-ribose -> ADP + H+ + alpha-D-Ribose 5-phosphate in the cytosol. Ribokinase (EC 2.7.1.15), encoded by Photobacterium_phosphoreum_S22_bc18__testmultiplegenomes.RAST.CDS.3081 or Photobacterium_phosphoreum_S22_bc18__testmultiplegenomes.RAST.CDS.3078.

Genes: Photobacterium_phosphoreum_S22_bc18__testmultiplegenomes.RAST.CDS.3078, Photobacterium_phosphoreum_S22_bc18__testmultiplegenomes.RAST.CDS.3081, Photobacterium_phosphoreum_S22_bc18__testmultiplegenomes.RAST.CDS.80, Photobacterium_phosphoreum_S22_bc18__testmultiplegenomes.RAST.CDS.3093, Photobacterium_phosphoreum_S22_bc18__testmultiplegenomes.RAST.CDS.2139, Photobacterium_phosphoreum_S22_bc18__testmultiplegenomes.RAST.CDS.938, Photobacterium_phosphoreum_S22_bc18__testmultiplegenomes.RAST.CDS.1482, Photobacterium_phosphoreum_S22_bc18__testmultiplegenomes.RAST.CDS.1480, Photobacterium_phosphoreum_S22_bc18__testmultiplegenomes.RAST.CDS.2406, Photobacterium_phosphoreum_S22_bc18__testmultiplegenomes.RAST.CDS.1481, Photobacterium_phosphoreum_S22_bc18__testmultiplegenomes.RAST.CDS.82, Photobacterium_phosphoreum_S22_bc18__testmultiplegenomes.RAST.CDS.1934, Photobacterium_phosphoreum_S22_bc18__testmultiplegenomes.RAST.CDS.2366, Photobacterium_phosphoreum_S22_bc18__testmultiplegenomes.RAST.CDS.2135, Photobacterium_phosphoreum_S22_bc18__testmultiplegenomes.RAST.CDS.4131, Photobacterium_phosphoreum_S22_bc18__testmultiplegenomes.RAST.CDS.2156, Photobacterium_phosphoreum_S22_bc18__testmultiplegenomes.RAST.CDS.4132